Pyridoxine 5'-phosphate biosynthesis in Actinomadura litoris

Class: Cofactor biosynthesis. Proteins placed by automatic annotation (unreviewed entries).

Sub-pathway: pyridoxine 5'-phosphate from D-erythrose 4-phosphate
Step 3 of 5: phosphoserine transaminase (EC 2.6.1.52). Genes: serC (GNZ18_29485, A0A7K1L8D9)
  4-(phosphooxy)-L-threonine + 2-oxoglutarate = (R)-3-hydroxy-2-oxo-4-phosphooxybutanoate + L-glutamate [RHEA:16573]
  O-phospho-L-serine + 2-oxoglutarate = 3-phosphooxypyruvate + L-glutamate [RHEA:14329]
